One subsystem of EMBL GEMs Kordia zhangzhouensis MCCC 1A00726, a genome-scale metabolic model of Kordia zhangzhouensis MCCC 1A00726: 11 reactions and 21 genes.
The model file names no subsystems; reactions are grouped by the subsystem or pathway that their identifiers have in BiGG, VMH, KEGG or MetaCyc, so a group may be only a fragment of its pathway.

reaction | equation | compartment | EC | gene rule | PMID
Alanyl aminopeptidase (cys-gly) | Cys-Gly + H2O → L-Cysteine + Glycine | cytosol | 3.4.13.18 | WP_046744236.1 or WP_046744385.1 or WP_046745631.1 or WP_046745770.1 | -
Cysteine Desulfhydrase | L-Cysteine + H2O → Hydrogen sulfide + Ammonium + Pyruvate | cytosol | 4.4.1.8 | WP_046743277.1 or WP_046743781.1 or WP_046746245.1 | -
Cysteine synthase | O-Acetyl-L-serine + Hydrogen sulfide → Acetate + L-Cysteine + H+ | cytosol | 2.5.1.65 | WP_046743784.1 or WP_046744878.1 | -
Cysteine desulfurase | L-Cysteine → L-Alanine + Sulfur | cytosol | - | WP_046745770.1 | -
Cysteine transaminase | 2-Oxoglutarate + L-Cysteine ⇌ L-Glutamate + Mercaptopyruvate | cytosol | 2.6.1.3 | WP_046743759.1 | -
Sulfate adenyltransferase | ATP + GTP + H2O + Sulfate → Adenosine 5'-phosphosulfate + GDP + Phosphate + Diphosphate | cytosol | 2.7.7.4 | WP_046746310.1 or (WP_046743777.1 and WP_046743778.1) | -
Adenylyl-sulfate kinase | Adenosine 5'-phosphosulfate + ATP → ADP + H+ + 3'-Phosphoadenylyl sulfate | cytosol | 2.7.1.25 | WP_046745299.1 or (WP_046743777.1 and WP_046743778.1) | -
Phosphoadenylyl-sulfate reductase (thioredoxin) | 3'-Phosphoadenylyl sulfate + Reduced thioredoxin → 2 H+ + Adenosine 3',5'-bisphosphate + Sulfite + Oxidized thioredoxin | cytosol | 1.8.4.8 | WP_046743779.1 or WP_046743847.1 | -
3',5'-bisphosphate nucleotidase | H2O + Adenosine 3',5'-bisphosphate → AMP + Phosphate | cytosol | 3.1.3.7 | WP_046743172.1 or WP_046743482.1 | -
Sulfite reductase  NADPH2 | 5 H+ + 3 Nicotinamide adenine dinucleotide phosphate - reduced + Sulfite → 3 H2O + Hydrogen sulfide + 3 Nicotinamide adenine dinucleotide phosphate | cytosol | 1.8.1.2 | WP_046744923.1 | -
Serine O-acetyltransferase | Acetyl-CoA + L-Serine ⇌ O-Acetyl-L-serine + Coenzyme A | cytosol | 2.3.1.30 | WP_046744073.1 or WP_052752765.1 | -

Subsystem: Cysteine Metabolism